Gut microbiome atlas model msp_0846: Tryptophan metabolism
Organism: unclassified Cloacibacillus (metagenomic species pangenome msp_0846)
4 reactions.
The model file names no subsystems; reactions are grouped by the subsystem or pathway that their identifiers have in BiGG, VMH, KEGG or MetaCyc, so a group may be only a fragment of its pathway.

- H2O + NAD + Indoleacetaldehyde -> NADH + 2 H+ + Indoleacetate in the cytosol. Indole-3-acetaldehyde:NAD+ oxidoreductase (EC 1.2.1.3), no gene assigned.
- 2 H2O + 3-Indoleacetonitrile <-> NH3 + Indoleacetate in the cytosol. 3-Indoleacetonitrile aminohydrolase (EC 3.5.5.1), no gene assigned.
- H2O + Indole-3-acetamide -> NH3 + Indoleacetate in the cytosol. Indole-3-acetamide amidohydrolase (EC 3.5.1.4), no gene assigned.
- H2O + NAD + 5-Hydroxyindoleacetaldehyde -> NADH + 2 H+ + 5-Hydroxyindoleacetate in the cytosol. 5-Hydroxyindoleacetaldehyde:NAD+ oxidoreductase (EC 1.2.1.3), no gene assigned.